Butanoate metabolism - Dialister sp. UW_FK_DIAL1_1
KEGG pathway diu00650
Organism: Dialister sp. UW_FK_DIAL1_1 (Prokaryotes > Bacteria > other Bacillota > Dialister)
Projected from a reference pathway through KEGG orthologs, so not all of it need apply to this organism.
Only part of this genome's gene assignments is listed here.
Class: Metabolism > Carbohydrate metabolism

[Reactions]
* Pyruvate => Acetyl-CoA. 2 Reduced ferredoxin + Acetyl-CoA + CO2 + 2 H+ <=> 2 Oxidized ferredoxin + Pyruvate + CoA (R01196, EC 1.2.7.1). Catalysed by pyruvate-ferredoxin/flavodoxin oxidoreductase: nifJ (ACFWUL_08635).
* Glutaconyl-1-CoA => Crotonoyl-CoA. Glutaconyl-1-CoA <=> Crotonoyl-CoA + CO2 (R03028, EC 1.3.8.6, 7.2.4.5). Catalysed by carboxybiotin decarboxylase: oadB (ACFWUL_00860), oadB (ACFWUL_00890); glutaconyl-CoA/methylmalonyl-CoA decarboxylase subunit gamma: accB (ACFWUL_01555).
* Succinyl-CoA <=> Succinate. Succinyl-CoA + Acetate <=> Acetyl-CoA + Succinate (R10343, EC 2.8.3.18). Catalysed by succinyl-CoA:acetate CoA-transferase: aCH1 (ACFWUL_01515).
